EMBL GEMs Ornithinibacillus scapharcae TW25: Fatty acid activation
Organism: Ornithinibacillus scapharcae TW25
3 reactions and 3 genes.
The model file names no subsystems; reactions are grouped by the subsystem or pathway that their identifiers have in BiGG, VMH, KEGG or MetaCyc, so a group may be only a fragment of its pathway.

reaction | equation | compartment | EC | gene rule | PMID
Fatty acid  CoA ligase  hexadecanoate | ATP + CoA + Hexadecanoate (n-C16:0) → AMP + Palmitoyl-CoA (n-C16:0CoA) + Diphosphate | cytosol | 6.2.1.3 | WP_010093855.1 or WP_010097469.1 or WP_010099063.1 | -
Fatty acid  CoA ligase  hexadecenoate | ATP + CoA + Hexadecenoate (n-C16:1) → AMP + Hexadecenoyl-CoA (n-C16:1CoA) + Diphosphate | cytosol | - | WP_010093855.1 or WP_010099063.1 | -
Fatty acid  CoA ligase  octadecenoate | ATP + CoA + Octadecenoate (n-C18:1) → AMP + Octadecenoyl-CoA (n-C18:1CoA) + Diphosphate | cytosol | - | WP_010093855.1 or WP_010099063.1 | -

Genes: WP_010093855.1, WP_010097469.1, WP_010099063.1